L-proline degradation

Organism: Citrus sinensis
Source: SweetorangeCyc enzyme list, placed on PMN pathways by enzyme name (computationally predicted pathway/genome database)

Identifier: PROUT-PWY
Synonyms: L-proline utilization
Pathway class: L-proline Degradation
Evidence in the reference record: experimental

Summary (from the reference record of this pathway):
Like in other organisms, proline degradation in plants is catalyzed by sequential actions of two enzymes, proline dehydrogenase 1 and 1-pyrroline-5-carboxylate dehydrogenase. The cofactor of the former is unknown, whereas 1-pyrroline-5-carboxylate dehydrogenase uses both NAD+ and NADP+ as a cofactor, with a preference for NAD+. Both enzymes are localized in the mitochondria [PMID 12223682].

Reactions in order:
1. an electron-transfer quinone + L-proline [in] => an electron-transfer quinol + H+ [in] + (S)-1-pyrroline-5-carboxylate [in] (EC 1.5.5.2; RXN-14903; location: inner membrane (sensu Gram-negative Bacteria))
   enzyme: proline dehydrogenase, encoded by ORANGE1.1G042033M.G
2. H+ + H2O + (S)-1-pyrroline-5-carboxylate <=> L-glutamate 5-semialdehyde (SPONTPRO-RXN; spontaneous)
3. L-glutamate 5-semialdehyde + H2O + NAD+ => L-glutamate + NADH + 2 H+ (EC 1.2.1.88; RXN-14116)
   enzyme: 1-pyrroline-5-carboxylate dehydrogenase, encoded by ORANGE1.1G004665M.G, ORANGE1.1G005131M.G, ORANGE1.1G045599M.G, ORANGE1.1G030638M.G

Genes (5): ORANGE1.1G042033M.G, ORANGE1.1G004665M.G, ORANGE1.1G005131M.G, ORANGE1.1G045599M.G, ORANGE1.1G030638M.G
